Organism: Aegilops tauschii
Source: MapMan bin assignment (PLAZA 5.0)

Class-CCD1 cleavage dioxygenase (2):
AET5Gv20006400, AET5Gv20004200

Class-CCD4 cleavage dioxygenase (1):
AET6Gv20688800

Zaxinone synthase (1):
AET4Gv20725200

MapMan bin: Secondary metabolism > terpenoids > carotenoid biosynthesis > apocarotenoids
Identifier: 9.1.6.3
Parent bin: Secondary metabolism > terpenoids > carotenoid biosynthesis
Child terms with annotated genes: Secondary metabolism > terpenoids > carotenoid biosynthesis > apocarotenoids > class-CCD1 carotenoid cleavage dioxygenase (2); Secondary metabolism > terpenoids > carotenoid biosynthesis > apocarotenoids > class-CCD4 carotenoid cleavage dioxygenase (1); Secondary metabolism > terpenoids > carotenoid biosynthesis > apocarotenoids > zaxinone synthase (ZAS) (1)
